Organism: Eucalyptus grandis
Source: EgrandisCyc enzyme list, placed on PMN pathways by enzyme name (computationally predicted pathway/genome database)

Reactions in order:
1. UDP-α-D-glucose + trans-cinnamate => UDP + trans-cinnamoyl-β-D-glucoside (EC 2.4.1.177)
   enzyme: trans-cinnamate glucosyltransferase, encoded by Eucgr.G01414, Eucgr.G02439, Eucgr.G02266, Eucgr.G02260, Eucgr.E01244, Eucgr.L01977, Eucgr.L03642, Eucgr.I00448, Eucgr.I00450, Eucgr.I00449, Eucgr.I01121, Eucgr.I01111, Eucgr.I01117, Eucgr.E02950, Eucgr.I00493, Eucgr.I01122, Eucgr.I00497, Eucgr.E01246, Eucgr.I01120, Eucgr.I01125, Eucgr.I00494, Eucgr.I01116, Eucgr.J03158, Eucgr.I00445, Eucgr.I01115, Eucgr.I00446, Eucgr.J03156, Eucgr.I00409, Eucgr.I00410, Eucgr.I00492, Eucgr.I01127, Eucgr.I00447, Eucgr.I00496, Eucgr.I01119, Eucgr.E02951, Eucgr.I01123, Eucgr.C01938

Genes (37): Eucgr.G01414, Eucgr.G02439, Eucgr.G02266, Eucgr.G02260, Eucgr.E01244, Eucgr.L01977, Eucgr.L03642, Eucgr.I00448, Eucgr.I00450, Eucgr.I00449, Eucgr.I01121, Eucgr.I01111, Eucgr.I01117, Eucgr.E02950, Eucgr.I00493, Eucgr.I01122, Eucgr.I00497, Eucgr.E01246, Eucgr.I01120, Eucgr.I01125, Eucgr.I00494, Eucgr.I01116, Eucgr.J03158, Eucgr.I00445, Eucgr.I01115, Eucgr.I00446, Eucgr.J03156, Eucgr.I00409, Eucgr.I00410, Eucgr.I00492, Eucgr.I01127, Eucgr.I00447, Eucgr.I00496, Eucgr.I01119, Eucgr.E02951, Eucgr.I01123, Eucgr.C01938

The pathway described above is: cinnamate esters biosynthesis

Identifier: PWY-5968
Pathway class: Cinnamate Biosynthesis
Evidence in the reference record: computational

Summary (from the reference record of this pathway):
Fragaria x ananassa fruits accumulate cinnamoyl glucose esters during fruit ripening. These esters may be the precursors of the extensive secondary metabolites that contribute to aroma and flavor of the fully ripe fruits. These glucosides either serves as storage compounds, activated intermediates or as bioactive defense compounds [PMID 17323078]. In Vanilla planifolia cultures, the induction of UDP-glc;trans cinnamic acid glucosyl-transferase happens after 24 hours after being elicited with kinetin [PMID 16668858]. trans-cinnamoyl-β-D-glucoside is an intermediate in the chlorogenic acid biosynthesis of Ipomoea batatas [PMID 6231280].
